mRNA surveillance pathway - Hirundo rustica (Barn swallow)
KEGG pathway hrt03015
Organism: Hirundo rustica (Barn swallow) (Eukaryotes > Animals > Birds > Passeriformes)
Genes are placed on KEGG's reference pathway by orthology. The organism may not use every step.
Class: Genetic Information Processing > Translation

The mRNA surveillance pathway is a quality control mechanism that detects and degrades abnormal mRNAs. These pathways include nonsense-mediated mRNA decay (NMD), nonstop mRNA decay (NSD), and no-go decay (NGD). NMD is a mechanism that eliminates mRNAs containing premature translation-termination codons (PTCs). In vertebrates, PTCs trigger efficient NMD when located upstream of an exon junction complex (EJC). Upf3, together with Upf1 and Upf2, may signal the presence of the PTC to the 5'end of the transcript, resulting in decapping and rapid exonucleolytic digestion of the mRNA. In the NSD pathway, which targets mRNAs lacking termination codons, the ribosome is believed to translate through the 3' untranslated region and stall at the end of the poly(A) tail. NSD involves an eRF3-like protein, Ski7p, which is hypothesized to bind the empty A site of the ribosome and recruit the exosome to degrade the mRNA from the 3' end. NGD targets mRNAs with stalls in translation elongation for endonucleolytic cleavage in a process involving the Dom34 and Hbs1 proteins.

## Interactions and regulation (reference wiring, genes placed by orthology)
* Key: -> activation, -| inhibition, => induced expression, =| repressed expression, --- binding, -+- dissociation, ..> indirect effect, -/- lost interaction, ... state change.
* NCBP1 --- NCBP2/120762037 [NCBP2]; UPF1
* NUDT21 --- CPSF6/CPSF7
* CLP1 --- PCF11
* the complex of FIP1L1/120761967 [FIP1L1] + CPSF3 + CPSF2 + CPSF4/CPSF4L --- the complex of WDR82 + PPP1CA/PPP1CB/PPP1CC + SSU72
* MSI1/MSI2/DAZAP1 --- PABPC1L/PABPC4/PABPC1
* ETF1 --- the complex of UPF1 + UPF2 + UPF3A/UPF3B
* the complex of UPF1 + UPF2 + UPF3A/UPF3B --- GSPT1
* GSPT1 --- PABPC1L/PABPC4/PABPC1
* SMG1 --- PPP2CB group (PPP2CB, PPP2CA, PPP2R2C, PPP2R2D, PPP2R2B, PPP2R2A, PPP2R3B, PPP2R3C, PPP2R3A, PPP2R5A, PPP2R5D, PPP2R5E, PPP2R5C); SMG7
* SMG1 -> UPF1 (phosphorylation, binding/association)
* SMG7 --- SMG5; UPF1
* SMG5 --- UPF1
* PPP2CB group --- SMG5; SMG6
* SMG6 --- UPF1
* HBS1L --- PELO

## Genes
* RNMT (120748756): mRNA cap guanine-N7 methyltransferase [K00565; EC 2.1.1.56]
* ETF1 (120759259): eukaryotic peptide chain release factor subunit 1 [K03265]
* GSPT1 (120759648): eukaryotic peptide chain release factor GTP-binding subunit ERF3A isoform X1 [K03267]
* PPP2R2C (120752588): protein phosphatase 2, regulatory subunit B, gamma isoform X1 [K04354]
* PPP2R2D (120755692): serine/threonine-protein phosphatase 2A 55 kDa regulatory subunit B delta isoform isoform X1 [K04354]
* PPP2R2B (120759323): serine/threonine-protein phosphatase 2A 55 kDa regulatory subunit B beta isoform isoform X1 [K04354]
* PPP2R2A (120763994): serine/threonine-protein phosphatase 2A 55 kDa regulatory subunit B alpha isoform isoform X1 [K04354]
* PPP2CB (120752973): serine/threonine-protein phosphatase 2A catalytic subunit beta isoform [K04382; EC 3.1.3.16]
* PPP2CA (120759117): serine/threonine-protein phosphatase 2A catalytic subunit alpha isoform [K04382; EC 3.1.3.16]
* PPP1CA (120748088): serine/threonine-protein phosphatase PP1-alpha catalytic subunit [K06269; EC 3.1.3.16]
* PPP1CB (120749759): serine/threonine-protein phosphatase PP1-beta catalytic subunit isoform X1 [K06269; EC 3.1.3.16]
* PPP1CC (120760480): serine/threonine-protein phosphatase PP1-gamma catalytic subunit [K06269; EC 3.1.3.16]
* PELO (120765355): protein pelota homolog [K06965]
* SMG1 (120759904): serine/threonine-protein kinase SMG1 [K08873; EC 2.7.11.1]
* SMG6 (120761192): telomerase-binding protein EST1A isoform X1 [K11124; EC 3.1.-.-]
* SMG5 (120764237): nonsense-mediated mRNA decay factor SMG5 [K11125]
* PPP2R3B (120748744): serine/threonine-protein phosphatase 2A regulatory subunit B'' subunit beta isoform X1 [K11583]
* PPP2R3C (120754477): serine/threonine-protein phosphatase 2A regulatory subunit B'' subunit gamma isoform X1 [K11583]
* PPP2R3A (120757441): serine/threonine-protein phosphatase 2A regulatory subunit B'' subunit alpha isoform X1 [K11583]
* PPP2R5A (120750203): serine/threonine-protein phosphatase 2A 56 kDa regulatory subunit alpha isoform [K11584]
* PPP2R5D (120751298): serine/threonine-protein phosphatase 2A 56 kDa regulatory subunit delta isoform isoform X2 [K11584]
* PPP2R5E (120753646): serine/threonine-protein phosphatase 2A 56 kDa regulatory subunit epsilon isoform [K11584]
* PPP2R5C (120753660): serine/threonine-protein phosphatase 2A 56 kDa regulatory subunit gamma isoform isoform X1 [K11584]
* RBM8A (120764253): RNA-binding protein 8A [K12876]
* MAGOH (120756428): protein mago nashi homolog [K12877]
* ALYREF (120760842): THO complex subunit 4 [K12881]
* NCBP1 (120765302): nuclear cap-binding protein subunit 1 [K12882]
* NCBP2 (120757209): nuclear cap-binding protein subunit 2 isoform X1 [K12883]
* 120762037: nuclear cap-binding protein subunit 2 [K12883]
* EIF4A3 (120750592): eukaryotic initiation factor 4A-III [K13025; EC 5.6.2.7]
* PNN (120753586): pinin [K13114]
* PABPC1L (120760025): polyadenylate-binding protein 1-like isoform X1 [K13126]
* PABPC4 (120763031): polyadenylate-binding protein 4 [K13126]
* PABPC1 (120764889): polyadenylate-binding protein 1 [K13126]
* SRRM1 (120763044): serine/arginine repetitive matrix protein 1 isoform X2 [K13171]
* RNGTT (120750768): mRNA-capping enzyme [K13917; EC 2.7.7.50, 3.6.1.74]
* NXT2 (120762112): NTF2-related export protein 2 isoform X1 [K14285]
* PYM1 (120764494): partner of Y14 and mago [K14294]
* CASC3 (120763795): protein CASC3 isoform X1 [K14323]
* SAP18 (120749329): histone deacetylase complex subunit SAP18 [K14324]
* RNPS1 (120759596): RNA-binding protein with serine-rich domain 1 isoform X1 [K14325]
* UPF1 (120763421): regulator of nonsense transcripts 1 isoform X1 [K14326; EC 5.6.2.5, 5.6.2.3]
* UPF2 (120751807): regulator of nonsense transcripts 2 isoform X1 [K14327]
* UPF3A (120749045): regulator of nonsense transcripts 3A isoform X1 [K14328]
* UPF3B (120764883): regulator of nonsense transcripts 3B [K14328]
* PAPOLA (120753849): poly(A) polymerase alpha isoform X1 [K14376; EC 2.7.7.19]
* PABPN1L (120757706): embryonic polyadenylate-binding protein 2 [K14396]
* NUDT21 (120757572): cleavage and polyadenylation specificity factor subunit 5 [K14397]
* CPSF6 (120751407): cleavage and polyadenylation specificity factor subunit 6 isoform X1 [K14398]
* CPSF7 (120753729): cleavage and polyadenylation specificity factor subunit 7 [K14398]
* CLP1 (120754101): polyribonucleotide 5'-hydroxyl-kinase Clp1 [K14399; EC 2.7.1.78]
* PCF11 (120764891): pre-mRNA cleavage complex 2 protein Pcf11 [K14400]
* CPSF2 (120754022): cleavage and polyadenylation specificity factor subunit 2 [K14402]
* CPSF3 (120750584): cleavage and polyadenylation specificity factor subunit 3 isoform X1 [K14403; EC 3.1.27.-]
* CPSF4 (120759478): cleavage and polyadenylation specificity factor subunit 4 [K14404]
* CPSF4L (120761097): putative cleavage and polyadenylation specificity factor subunit 4-like protein [K14404]
* FIP1L1 (120753387): pre-mRNA 3'-end-processing factor FIP1 isoform X1 [K14405]
* 120761967: pre-mRNA 3'-end-processing factor FIP1-like isoform X1 [K14405]
* CSTF1 (120760202): cleavage stimulation factor subunit 1 isoform X1 [K14406]
* 120764837: LOW QUALITY PROTEIN: cleavage stimulation factor subunit 2-like [K14407]
* CSTF2 (120765641): cleavage stimulation factor subunit 2 isoform X1 [K14407]
* CSTF3 (120754725): cleavage stimulation factor subunit 3 [K14408]
* SMG7 (120756362): nonsense-mediated mRNA decay factor SMG7 isoform X1 [K14409]
* MSI1 (120760471): RNA-binding protein Musashi homolog 1 isoform X3 [K14411]
* MSI2 (120761164): RNA-binding protein Musashi homolog 2 isoform X1 [K14411]
* DAZAP1 (120763486): DAZ-associated protein 1 isoform X1 [K14411]
* HBS1L (120750103): HBS1-like protein isoform X1 [K14416]
* WDR82 (120758404): WD repeat-containing protein 82 [K14962]
* SSU72 (120762359): RNA polymerase II subunit A C-terminal domain phosphatase SSU72 [K15544; EC 3.1.3.16]
* 120762217: ATP-dependent RNA helicase DDX19B [K18655; EC 5.6.2.7]
* GLE1 (120761829): mRNA export factor GLE1 [K18723]
* TARDBP (120762241): TAR DNA-binding protein 43 [K23600]
